Hexose metabolism in Pseudolactococcus laudensis

Class: Carbohydrate metabolism. Proteins placed by automatic annotation (unreviewed entries).

Member: aldose 1-epimerase (EC 5.1.3.3). Genes: HZR21_05805 (A0A7V8N141)
  alpha-D-glucose = beta-D-glucose [RHEA:10264]
